Organism: Pisum sativum
Source: MapMan bin assignment (PLAZA 5.0)

Sensing and signalling (10):
Psat0s2763g0040 Psat0s4314g0040 Psat1g070040 Psat2g140200 Psat4g101960 Psat4g131760 Psat5g114800 Psat6g040520 Psat6g098120 Psat6g232760

Crosslink (DPC) repair (2):
Psat3g152760, Psat7g121520

Repair polymerase activities (7):
Psat4g227480, Psat0s2197g0160, Psat7g087560, Psat6g033880, Psat1g012040, Psat2g114280, Psat4g228520

Homologous recombination repair (34):
Psat1g186720, Psat7g118360, Psat7g194520, Psat0s1387g0080, Psat1g156880, Psat3g068840, Psat4g148560, Psat5g241520, Psat0s6099g0040, Psat5g300440, Psat7g066200, Psat5g030400, Psat0s1402g0080, Psat2g048560, Psat6g242760, Psat3g055520, Psat7g173160, Psat7g220240, Psat1g169520, Psat1g032440, Psat0s646g0040, Psat5g036560, Psat6g018320, Psat3g047440, Psat5g100040,
Psat7g091920, Psat1g191360, Psat5g106840, Psat1g146360, Psat3g024920, Psat5g276680, Psat2g091240, Psat5g101280, Psat2g184560

Nonhomologous end-joining (NHEJ) repair (8):
Psat1g144400, Psat1g144440, Psat3g096760, Psat4g107880, Psat5g100080, Psat6g243280, Psat7g189040, Psat7g233440

Base excision repair (21):
Psat4g100320 Psat3g067080 Psat3g067040 Psat6g156480 Psat5g299280 Psat7g174040 Psat1g007160 Psat6g118160 Psat3g067120 Psat5g086080 Psat5g141120 Psat5g303120 Psat3g076920 Psat7g213960 Psat6g177080 Psat7g239040 Psat3g076960 Psat3g077040 Psat7g191720 Psat6g066000 Psat3g076840

Nucleotide excision repair (28):
Psat0ss6702g0320, Psat1g031400, Psat1g057520, Psat1g058800, Psat1g104680, Psat2g023840, Psat2g047400, Psat2g058840, Psat2g068280, Psat2g068320, Psat3g002440, Psat3g079640, Psat3g117320, Psat3g171760, Psat4g079560, Psat4g195160, Psat5g038960, Psat5g107120, Psat5g132360, Psat5g132400, Psat5g140400, Psat6g049320, Psat6g061320, Psat6g170400, Psat6g235520,
Psat7g031680, Psat7g060520, Psat7g112680

Mismatch repair (8):
Psat1g008120, Psat1g040600, Psat2g093280, Psat3g020000, Psat4g043480, Psat4g083360, Psat6g165880, Psat6g199840

Interstrand crosslink (ICL) repair (2):
Psat6g000440, Psat3g091760

Photoreactivation (2):
Psat2g179680 Psat7g254920

MapMan bin: DNA damage response
Identifier: 14
Child terms with annotated genes: DNA damage response > DNA damage sensing and signalling (10); DNA damage response > DNA-protein crosslink (DPC) repair (2); DNA damage response > DNA repair polymerase activities (7); DNA damage response > homologous recombination repair (HR) (34); DNA damage response > nonhomologous end-joining (NHEJ) repair (8); DNA damage response > base excision repair (BER) (21); DNA damage response > nucleotide excision repair (NER) (28); DNA damage response > mismatch repair (MMR) (8); DNA damage response > interstrand crosslink (ICL) repair (2); DNA damage response > photoreactivation (2)
